Organism: Methanohalophilus portucalensis FDF-1. Proteins placed by automatic annotation (unreviewed entries).

Sub-pathway: (R,R)-butane-2,3-diol from pyruvate
Step 2 of 3: acetolactate decarboxylase (EC 4.1.1.5). Genes: SAMN06264941_1654 (A0A1L9C4C5)
  (2S)-2-acetolactate + H(+) = (R)-acetoin + CO2 [RHEA:21580]

Pathway: (R,R)-butane-2,3-diol biosynthesis (polyol metabolism) in Methanohalophilus portucalensis FDF-1.
